Organism: Schrenkiella parvula
Source: MapMan bin assignment (PLAZA 5.0)

Genes assigned to this bin (2):
- Sp7g23250
- Sp6g13610

MapMan bin: Protein homeostasis > ubiquitin-proteasome system > ubiquitin-fold protein conjugation > ubiquitin conjugation (ubiquitylation) > ubiquitin-ligase E3 activities > RING-domain E3 ligase activities > RING-H2-class ligase activities > ubiquitin protein ligase (RIN)
Identifier: 19.2.2.1.4.3.3.5
Parent bin: Protein homeostasis > ubiquitin-proteasome system > ubiquitin-fold protein conjugation > ubiquitin conjugation (ubiquitylation) > ubiquitin-ligase E3 activities > RING-domain E3 ligase activities > RING-H2-class ligase activities
